Organism: Mycobacteroides chelonae. Proteins placed by automatic annotation (unreviewed entries).

Other members. Genes: BKG84_20035 (A0A1S1LVE3), BKG84_23545 (A0A1S1LY73)

Pathway: phospholipid metabolism (lipid metabolism) in Mycobacteroides chelonae.
